Carbohydrate-active enzymes of one genome, by CAZy family (locus or protein name [GenBank protein]).
Glycoside Hydrolases (GH) in 20 proteins; GlycosylTransferases (GT) in 25 proteins; Polysaccharide Lyases (PL) in 1 proteins; Auxiliary Activitys (AA) in 2 proteins; Carbohydrate-Binding Modules (CBM) in 4 proteins

GH3 (1): ATY38_08015 [ALQ51174.1]
GH13 (1): ATY38_03515 [ALQ50384.1]
GH19 (2): ATY38_11105 [ALQ51722.1]; ATY38_06955 [ALQ50988.1]
GH23 (2): ATY38_05175 [ALQ50676.1]; ATY38_09860 [ALQ51499.1]
GH23+CBM50+CBM50 (1): ATY38_08255 [ALQ51213.1]
GH57 (2): ATY38_06560 [ALQ50919.1]; ATY38_06565 [ALQ50920.1]
GH73 (1): ATY38_11410 (FlgJ) [ALQ51776.1]
GH102 (1): ATY38_02780 [ALQ50246.1]
GH103 (1): ATY38_06295 [ALQ50872.1]
GH186 (1): ATY38_14880 (MdoG) [ALQ52380.1]
GHnc (4): ATY38_06430 [ALQ50895.1]; ATY38_12315 [ALQ51937.1]; ATY38_02560 [ALQ50206.1]; ATY38_04340 [ALQ50532.1]
GT1 (2): ATY38_03950 [ALQ50464.1]; ATY38_08790 [ALQ51308.1]
GT2 (8): ATY38_05490 [ALQ50730.1]; ATY38_14770 [ALQ52360.1]; ATY38_02215 [ALQ50148.1]; ATY38_02410 [ALQ50181.1]; ATY38_14875 [ALQ52379.1]; ATY38_02880 [ALQ50264.1]; ATY38_07185 [ALQ51030.1]; ATY38_15045 [ALQ52411.1]
GT4 (3): ATY38_14130 [ALQ52249.1]; ATY38_14140 [ALQ52251.1]; ATY38_05505 [ALQ50733.1]
GT5 (1): ATY38_06575 [ALQ50922.1]
GT26 (1): ATY38_14125 [ALQ52248.1]
GT28 (1): ATY38_04810 [ALQ50612.1]
GT35 (1): ATY38_14000 [ALQ52226.1]
GT51 (1): ATY38_08695 [ALQ51290.1]
GT84+GH189+GH94 (1): ATY38_04290 [ALQ52503.1]
GT102+GT103 (1): ATY38_07510 [ALQ51086.1]
GT104 (1): ATY38_00515 [ALQ49855.1]
GT119 (2): ATY38_04335 [ALQ50531.1]; ATY38_04815 [ALQ52513.1]
GT121 (1): ATY38_02210 [ALQ50147.1]
PL12 (1): ATY38_03915 [ALQ50457.1]
AA5 (2): ATY38_04905 [ALQ50628.1]; ATY38_03025 [ALQ50293.1]
CBM48+GH13 (1): ATY38_06550 [ALQ50917.1]
CBM50 (2): ATY38_05570 [ALQ50746.1]; ATY38_15140 [ALQ52427.1]

The entry described above is Nitrosomonas ureae Nm10.